Pathway: Mismatch repair - Streptomyces deccanensis
KEGG pathway sdec03430
Organism: Streptomyces deccanensis (Prokaryotes > Bacteria > Actinomycetota > Streptomyces)
Projected from a reference pathway through KEGG orthologs, so not all of it need apply to this organism.
Class: Genetic Information Processing > Replication and repair

[Genes]
pcrA (L3078_28660): DNA helicase PcrA [K03657; EC 5.6.2.4]
L3078_30385: ATP-dependent helicase [K03657; EC 5.6.2.4]
L3078_30405: ATP-dependent DNA helicase UvrD2 [K03657; EC 5.6.2.4]
xseA (L3078_29875): exodeoxyribonuclease VII large subunit [K03601; EC 3.1.11.6]
L3078_29870: exodeoxyribonuclease VII small subunit [K03602; EC 3.1.11.6]
L3078_16130: single-stranded DNA-binding protein [K03111]
L3078_22870: single-stranded DNA-binding protein [K03111]
dnaE (L3078_12150): DNA polymerase III subunit alpha [K02337; EC 2.7.7.7]
dnaN (L3078_23010): DNA polymerase III subunit beta [K02338; EC 2.7.7.7]
L3078_21990: DNA polymerase III subunit gamma and tau [K02343; EC 2.7.7.7]
holA (L3078_15395): DNA polymerase III subunit delta [K02340; EC 2.7.7.7]
L3078_26270: DNA polymerase III subunit delta' [K02341; EC 2.7.7.7]
L3078_10570: DEDDh family exonuclease [K02342; EC 2.7.7.7]
L3078_35650: 3'-5' exonuclease [K02342; EC 2.7.7.7]
L3078_08685: 3'-5' exonuclease [K02342; EC 2.7.7.7]
ligA (L3078_31985): NAD-dependent DNA ligase LigA [K01972; EC 6.5.1.2]
ligA (L3078_04665): NAD-dependent DNA ligase LigA [K01972; EC 6.5.1.2]
